Aminoacyl-tRNA biosynthesis - Xanthomonas dyei
KEGG pathway xdy00970
Organism: Xanthomonas dyei (Prokaryotes > Bacteria > other Gammaproteobacteria > Xanthomonas)
Projected from a reference pathway through KEGG orthologs, so not all of it need apply to this organism.
Class: Genetic Information Processing > Translation

## Reactions
- L-Tyrosine => L-Tyrosyl-tRNA(Tyr). ATP + L-Tyrosine + tRNA(Tyr) <=> AMP + Diphosphate + L-Tyrosyl-tRNA(Tyr) (R02918, EC 6.1.1.1). Catalysed by tyrosyl-tRNA synthetase: tyrS (NYR95_20585).
- L-Alanine => L-Alanyl-tRNA. ATP + L-Alanine + tRNA(Ala) <=> AMP + Diphosphate + L-Alanyl-tRNA (R03038, EC 6.1.1.7). Catalysed by alanyl-tRNA synthetase: alaS (NYR95_10175).
- L-Arginine => L-Arginyl-tRNA(Arg). ATP + L-Arginine + tRNA(Arg) <=> AMP + Diphosphate + L-Arginyl-tRNA(Arg) (R03646, EC 6.1.1.19). Catalysed by arginyl-tRNA synthetase: argS (NYR95_20690).
- L-Asparagine => L-Asparaginyl-tRNA(Asn). ATP + L-Asparagine + tRNA(Asn) <=> AMP + Diphosphate + L-Asparaginyl-tRNA(Asn) (R03648, EC 6.1.1.22). Catalysed by asparaginyl-tRNA synthetase: asnS (NYR95_09530).
- L-Asparaginyl-tRNA(Asn) => L-Aspartyl-tRNA(Asn). L-Asparaginyl-tRNA(Asn) + L-Glutamate + Orthophosphate + ADP <=> L-Aspartyl-tRNA(Asn) + L-Glutamine + ATP + H2O (R04212, EC 6.3.5.6). Catalysed by aspartyl-tRNA(Asn)/glutamyl-tRNA(Gln) amidotransferase subunit A: NYR95_01770.
- L-Cysteine => L-Cysteinyl-tRNA(Cys). ATP + L-Cysteine + tRNA(Cys) <=> AMP + Diphosphate + L-Cysteinyl-tRNA(Cys) (R03650, EC 6.1.1.16). Catalysed by cysteinyl-tRNA synthetase: cysS (NYR95_12770).
- L-Glutamine => Glutaminyl-tRNA. ATP + L-Glutamine + tRNA(Gln) <=> AMP + Diphosphate + Glutaminyl-tRNA (R03652, EC 6.1.1.18). Catalysed by glutaminyl-tRNA synthetase: NYR95_05160.
- Glutaminyl-tRNA => L-Glutamyl-tRNA(Gln). Glutaminyl-tRNA + L-Glutamate + Orthophosphate + ADP <=> L-Glutamyl-tRNA(Gln) + L-Glutamine + ATP + H2O (R03905, EC 6.3.5.7). Catalysed by aspartyl-tRNA(Asn)/glutamyl-tRNA(Gln) amidotransferase subunit A: NYR95_01770.
- Glycine => Glycyl-tRNA(Gly). ATP + Glycine + tRNA(Gly) <=> AMP + Diphosphate + Glycyl-tRNA(Gly) (R03654, EC 6.1.1.14). Catalysed by glycyl-tRNA synthetase alpha chain: glyQ (NYR95_22215); glycyl-tRNA synthetase beta chain: glyS (NYR95_22210).
- L-Histidine => L-Histidyl-tRNA(His). ATP + L-Histidine + tRNA(His) <=> AMP + Diphosphate + L-Histidyl-tRNA(His) (R03655, EC 6.1.1.21). Catalysed by histidyl-tRNA synthetase: hisS (NYR95_10610).
- L-Isoleucine => L-Isoleucyl-tRNA(Ile). ATP + L-Isoleucine + tRNA(Ile) <=> AMP + Diphosphate + L-Isoleucyl-tRNA(Ile) (R03656, EC 6.1.1.5). Catalysed by isoleucyl-tRNA synthetase: ileS (NYR95_06960).
- L-Leucine => L-Leucyl-tRNA. ATP + L-Leucine + tRNA(Leu) <=> AMP + Diphosphate + L-Leucyl-tRNA (R03657, EC 6.1.1.4). Catalysed by leucyl-tRNA synthetase: leuS (NYR95_15085).
- L-Lysine => L-Lysyl-tRNA. ATP + L-Lysine + tRNA(Lys) <=> AMP + Diphosphate + L-Lysyl-tRNA (R03658, EC 6.1.1.6). Catalysed by lysyl-tRNA synthetase, class II: lysS (NYR95_10835).
- L-Methionine => L-Methionyl-tRNA. ATP + L-Methionine + tRNA(Met) <=> AMP + Diphosphate + L-Methionyl-tRNA (R03659, EC 6.1.1.10). Catalysed by methionyl-tRNA synthetase: metG (NYR95_08455).
- L-Methionyl-tRNA + 10-Formyltetrahydrofolate <=> Tetrahydrofolate + N-Formylmethionyl-tRNA (R03940, EC 2.1.2.9). Catalysed by methionyl-tRNA formyltransferase: fmt (NYR95_20135).
- L-Phenylalanine => L-Phenylalanyl-tRNA(Phe). ATP + L-Phenylalanine + tRNA(Phe) <=> AMP + Diphosphate + L-Phenylalanyl-tRNA(Phe) (R03660, EC 6.1.1.20). Catalysed by phenylalanyl-tRNA synthetase alpha chain: pheS (NYR95_14210); phenylalanyl-tRNA synthetase beta chain: pheT (NYR95_14205).
- L-Proline => L-Prolyl-tRNA(Pro). ATP + L-Proline + tRNA(Pro) <=> AMP + Diphosphate + L-Prolyl-tRNA(Pro) (R03661, EC 6.1.1.15). Catalysed by prolyl-tRNA synthetase: NYR95_18700.
- L-Serine => L-Seryl-tRNA(Ser). ATP + L-Serine + tRNA(Ser) <=> AMP + Diphosphate + L-Seryl-tRNA(Ser) (R03662, EC 6.1.1.11). Catalysed by seryl-tRNA synthetase: serS (NYR95_09700).
- L-Threonine => L-Threonyl-tRNA(Thr). ATP + L-Threonine + tRNA(Thr) <=> AMP + Diphosphate + L-Threonyl-tRNA(Thr) (R03663, EC 6.1.1.3). Catalysed by threonyl-tRNA synthetase: thrS (NYR95_14230).
- L-Tryptophan => L-Tryptophanyl-tRNA(Trp). ATP + L-Tryptophan + tRNA(Trp) <=> AMP + Diphosphate + L-Tryptophanyl-tRNA(Trp) (R03664, EC 6.1.1.2). Catalysed by tryptophanyl-tRNA synthetase: NYR95_21045.
- L-Valine => L-Valyl-tRNA(Val). ATP + L-Valine + tRNA(Val) <=> AMP + Diphosphate + L-Valyl-tRNA(Val) (R03665, EC 6.1.1.9). Catalysed by valyl-tRNA synthetase: NYR95_04230.
- L-Aspartate => L-Aspartyl-tRNA(Asp). tRNA(Asp) + L-Aspartate + ATP <=> L-Aspartyl-tRNA(Asp) + Diphosphate + AMP (R05577, EC 6.1.1.12). Catalysed by aspartyl-tRNA synthetase: aspS (NYR95_16655).
- L-Glutamate => L-Glutamyl-tRNA(Glu). tRNA(Glu) + L-Glutamate + ATP <=> L-Glutamyl-tRNA(Glu) + Diphosphate + AMP (R05578, EC 6.1.1.17). Catalysed by glutamyl-tRNA synthetase: gltX (NYR95_15395).
- L-Serine => L-Seryl-tRNA(Sec). ATP + L-Serine + tRNA(Sec) <=> AMP + Diphosphate + L-Seryl-tRNA(Sec) (R08218, EC 6.1.1.11). Catalysed by seryl-tRNA synthetase: serS.

## Other genes on the map
- NYR95_13065: tRNA-Ala [K14218]
- NYR95_12160: tRNA-Ala [K14218]
- NYR95_12175: tRNA-Ala [K14218]
- NYR95_20575: tRNA-Ala [K14218]
- NYR95_22590: tRNA-Ala [K14218]
- NYR95_10210: tRNA-Arg [K14219]
- NYR95_10215: tRNA-Arg [K14219]
- NYR95_10505: tRNA-Arg [K14219]
- NYR95_05935: tRNA-Arg [K14219]
- NYR95_02240: tRNA-Arg [K14219]
- NYR95_14420: tRNA-Asn [K14220]
- NYR95_06000: tRNA-Asp [K14221]
- NYR95_06005: tRNA-Asp [K14221]
- NYR95_11980: tRNA-Cys [K14222]
- NYR95_02960: tRNA-Gln [K14223]
- NYR95_05430: tRNA-Gln [K14223]
- NYR95_10375: tRNA-Glu [K14224]
- NYR95_12165: tRNA-Glu [K14224]
- NYR95_12180: tRNA-Glu [K14224]
- NYR95_17220: tRNA-Gly [K14225]
- NYR95_05460: tRNA-Gly [K14225]
- NYR95_11975: tRNA-Gly [K14225]
- NYR95_11985: tRNA-Gly [K14225]
- NYR95_05940: tRNA-His [K14226]
- NYR95_20570: tRNA-Ile [K14227]
- NYR95_22585: tRNA-Ile [K14227]
- NYR95_05965: tRNA-Leu [K14228]
- NYR95_08785: tRNA-Leu [K14228]
- NYR95_09280: tRNA-Leu [K14228]
- NYR95_11970: tRNA-Leu [K14228]
- NYR95_12190: tRNA-Leu [K14228]
- NYR95_14625: tRNA-Leu [K14228]
- NYR95_05945: tRNA-Lys [K14229]
- NYR95_16560: tRNA-Lys [K14229]
- NYR95_02965: tRNA-Met [K14230]
- NYR95_20060: tRNA-Ile [K14230]
- NYR95_14550: tRNA-Met [K14230]
- NYR95_14060: tRNA-Phe [K14231]
- NYR95_05930: tRNA-Pro [K14232]
- NYR95_12680: tRNA-Pro [K14232]
- NYR95_14190: tRNA-Pro [K14232]
- NYR95_06100: tRNA-Ser [K14233]
- NYR95_09715: tRNA-Ser [K14233]
- NYR95_06045: tRNA-Ser [K14233]
- NYR95_10185: tRNA-Ser [K14233]
- NYR95_05465: tRNA-Thr [K14234]
- NYR95_06975: tRNA-Thr [K14234]
- NYR95_21115: tRNA-Thr [K14234]
- NYR95_05475: tRNA-Trp [K14235]
- NYR95_05455: tRNA-Tyr [K14236]
- NYR95_05995: tRNA-Val [K14237]
- NYR95_06220: tRNA-Val [K14237]
- NYR95_14405: tRNA-Val [K14237]
